Organism: Setaria viridis
Source: MapMan bin assignment (PLAZA 5.0)

Genes assigned to this bin (1):
- LOC117851774 (OVARIAN TUMOR DOMAIN-containing deubiquitinating enzyme 2)

MapMan bin: Protein homeostasis > ubiquitin-proteasome system > ubiquitin-fold protein deconjugation > ubiquitin deconjugation > OTU deubiquitinase activities > deubiquitinase (OTU2)
Identifier: 19.2.3.1.2.2
Parent bin: Protein homeostasis > ubiquitin-proteasome system > ubiquitin-fold protein deconjugation > ubiquitin deconjugation > OTU deubiquitinase activities
